Organism: Helianthus annuus
Source: MapMan bin assignment (PLAZA 5.0)

Genes assigned to this bin (4):
HanXRQChr01g0005521, HanXRQChr03g0091651, HanXRQChr11g0341281, HanXRQChr17g0564021

MapMan bin: RNA biosynthesis > RNA polymerase II-dependent transcription > transcription initiation > TATA box-binding protein (TBP) regulation > NC2 regulator heterodimer > component alpha
Identifier: 15.3.3.6.1.1
Parent bin: RNA biosynthesis > RNA polymerase II-dependent transcription > transcription initiation > TATA box-binding protein (TBP) regulation > NC2 regulator heterodimer
